Organism: Helicobacter macacae MIT 99-5501. Proteins placed by automatic annotation (unreviewed entries).

Sub-pathway: 1-deoxy-D-xylulose 5-phosphate from D-glyceraldehyde 3-phosphate and pyruvate
Step 1 of 1: 1-deoxy-D-xylulose-5-phosphate synthase (EC 2.2.1.7). Genes: dxs (HMPREF2086_00665, V8C981)
  D-glyceraldehyde 3-phosphate + pyruvate + H(+) = 1-deoxy-D-xylulose 5-phosphate + CO2 [RHEA:12605]

Pathway: 1-deoxy-D-xylulose 5-phosphate biosynthesis (metabolic intermediate biosynthesis) in Helicobacter macacae MIT 99-5501.
